Folate metabolism in Lactobacillus antri DSM 16041
Subsystem of AGORA2 Lactobacillus antri DSM 16041, a genome-scale metabolic model of Lactobacillus antri DSM 16041, version 2.01. It holds 11 reactions and 10 genes.
Reactions are grouped by the subsystem they have in other AGORA2 strains.

1. Meso-diaminopimelate D-dehydrogenase (DAPMDH), EC 1.4.1.16
   meso-2,6-Diaminoheptanedioate + H2O + NADP+ <=> H+ + L-2-Amino-6-oxopimelate + NADPH + Ammonium  (cytoplasm)
   Genes: 525309.3.453.peg

2. dihydrofolate synthase (DHFS), EC 6.3.2.12
   ATP + Dihydropteroate + L-glutamate => ADP + 7,8-Dihydrofolate + H+ + phosphate  (cytoplasm)
   Genes: 525309.3.1791_11_19.peg

3. dihydrofolate reductase (DHFOR2), EC 1.5.1.3
   7,8-Dihydrofolate + NADP+ <=> Folate + NADPH  (cytoplasm)
   Genes: 525309.3.peg.95

4. Dihydrofolate Reductase (DHFR), EC 1.5.1.3
   7,8-Dihydrofolate + H+ + NADPH <=> NADP+ + 5,6,7,8-Tetrahydrofolate  (cytoplasm)
   Genes: 525309.3.95_12.peg

5. TetrahydrofolateL-glutamate gamma-ligase (ADP-forming) (FPGS_tm), EC 6.3.2.17
   ATP + L-glutamate + 5,6,7,8-Tetrahydrofolate => ADP + H+ + phosphate + Tetrahydrofolyl-[Glu](2)  (cytoplasm)
   Genes: 525309.3.1791_11_19.peg

6. Formate-Tetrahydrofolate Ligase (FTHFL), EC 6.3.2.17
   ATP + Formate + 5,6,7,8-Tetrahydrofolate => 10-Formyltetrahydrofolate + ADP + phosphate  (cytoplasm)
   Genes: 525309.3.peg.722

7. Folylpolyglutamate Synthetase (10Fthf) (FPGS7), EC 6.3.2.17
   10-Formyltetrahydrofolate + ATP + 4 L-glutamate => 10-formyltetrahydrofolate-[Glu](5) + ADP + 3 H2O + H+ + phosphate  (cytoplasm)
   Genes: 525309.3.peg.1791

8. Methenyltetrahydrofolate Cyclohydrolase (MTHFC), EC 3.5.4.9
   H2O + 5,10-Methenyltetrahydrofolate <=> 10-Formyltetrahydrofolate + H+  (cytoplasm)
   Genes: 525309.3.peg.1474 or 525309.3.peg.228 or 525309.3.peg.722

9. 5-Formethyltetrahydrofolate Cyclo-Ligase (FTHFCL), EC 6.3.3.2
   5-formyltetrahydrofolate(2-) + ATP => ADP + 5,10-Methenyltetrahydrofolate + phosphate  (cytoplasm)
   Genes: 525309.3.peg.248

10. Methylenetetrahydrofolate Dehydrogenase (NADP) (MTHFD), EC 1.5.1.5
   5,10-Methylenetetrahydrofolate + NADP+ <=> 5,10-Methenyltetrahydrofolate + NADPH  (cytoplasm)
   Genes: 525309.3.peg.1474 or 525309.3.peg.228

11. methylenetetrahydrofolate reductase NADPH2 (METFR), EC 1.5.1.20
   5-Methyltetrahydrofolate + NADP+ <=> 2 H+ + 5,10-Methylenetetrahydrofolate + NADPH  (cytoplasm)
   Genes: 525309.3.peg.1473

Genes: 525309.3.453.peg, 525309.3.peg.95, 525309.3.95_12.peg, 525309.3.1791_11_19.peg, 525309.3.peg.1791, 525309.3.peg.248, 525309.3.peg.722, 525309.3.peg.1473, 525309.3.peg.1474, 525309.3.peg.228